Clusters of the STRING functional association network
Organism: Streptomyces canus

Amidase, and Nitrile hydratase activity: KUN73443.1, KUN69801.1, gatC, gatA, gatB, KUN64642.1, KUN60008.1, KUN59677.1, KUN59678.1, KUN59679.1, KUN59190.1, KUN59121.1, KUN58998.1, KUN58285.1, KUN58286.1, KUN58316.1
Amidase, and glutaminyl-tRNAGln biosynthesis via transamidation: KUN73443.1, KUN69801.1, gatC, gatA, gatB, KUN64642.1, KUN60008.1, KUN59190.1, KUN59121.1, KUN58998.1
glutamyl-tRNA(Gln) amidotransferase complex, and glutaminyl-tRNAGln biosynthesis via transamidation: gatC, gatA, gatB, KUN60008.1, KUN59190.1
Mixed, incl. Citrate lyase beta subunit-like, and 3-hydroxyacyl-[acyl-carrier-protein] dehydratase activity: KUN59465.1, KUN59340.1, KUN59341.1, KUN59342.1, KUN59343.1, KUN57451.1, KUN57404.1, KUN57405.1, KUN57407.1, KUN57422.1
Mixed, incl. YsiA-like protein, C-terminal region, and Citrate lyase beta subunit-like: KUN57451.1, KUN57404.1, KUN57405.1, KUN57407.1, KUN57422.1
Atrazine degradation, and Domain of unknown function DUF1989: KUN66401.1, KUN66402.1, KUN66403.1, KUN66404.1, KUN66405.1
Mixed, incl. Tyrosine catabolic process, and Helix_turn_helix ASNC type: KUN73281.1, hmgA, KUN59680.1, KUN59681.1, KUN59684.1, KUN59685.1
Mixed, incl. Acetamidase/Formamidase, and GAF domain: KUN67267.1, KUN67268.1, KUN67269.1, KUN67270.1, KUN67380.1
Mixed, incl. Cytokinin biosynthesis, and Domain of unknown function DUF427: KUN64550.1, KUN64551.1, KUN64552.1, KUN64553.1, KUN64556.1, KUN64559.1
Mixed, incl. Bacterial transcriptional regulator, and Cyclophilin-like domain superfamily: KUN74876.1, KUN73915.1, KUN73916.1, KUN73917.1, AQJ46_06470, KUN73919.1, KUN72970.1, KUN70254.1, KUN67281.1, KUN67282.1, KUN67362.1, KUN67370.1, KUN67371.1, KUN67098.1, KUN66089.1, KUN66090.1, pxpA, KUN66092.1, KUN66093.1, KUN66094.1, KUN66095.1, KUN66096.1, KUN66097.1, KUN64898.1, KUN64614.1, KUN64617.1, KUN64618.1, KUN62863.1, KUN62268.1, KUN61745.1, AQJ46_34870, KUN61354.1, KUN58970.1, KUN58939.1, KUN57991.1, pxpA-2, KUN58063.1, KUN58064.1
Bacterial transcriptional regulator, and Cyclophilin-like domain superfamily: KUN74876.1, KUN72970.1, KUN70254.1, KUN67281.1, KUN67282.1, KUN67362.1, KUN67370.1, KUN67371.1, KUN67098.1, KUN66089.1, KUN66090.1, pxpA, KUN66092.1, KUN66093.1, KUN66094.1, KUN66095.1, KUN66096.1, KUN66097.1, KUN64898.1, KUN64614.1, KUN64617.1, KUN64618.1, KUN62863.1, KUN62268.1, KUN61745.1, AQJ46_34870, KUN61354.1, KUN58970.1, KUN58939.1, KUN57991.1, pxpA-2, KUN58063.1, KUN58064.1
Bacterial transcriptional regulator, and Cyclophilin-like domain superfamily: KUN74876.1, KUN72970.1, KUN70254.1, KUN67281.1, KUN67282.1, KUN67362.1, KUN67098.1, KUN66089.1, KUN66090.1, pxpA, KUN66092.1, KUN66093.1, KUN66094.1, KUN66095.1, KUN66096.1, KUN66097.1, KUN64898.1, KUN62863.1, KUN61745.1, AQJ46_34870, KUN61354.1, KUN58970.1, KUN58939.1, KUN57991.1, pxpA-2, KUN58063.1, KUN58064.1
Helix_turn_helix isocitrate lyase regulation: KUN74876.1, KUN72970.1, KUN70254.1, KUN67281.1, KUN67282.1, KUN67098.1, KUN62863.1, AQJ46_34870, KUN58970.1, KUN58939.1, KUN57991.1
Helix_turn_helix isocitrate lyase regulation: KUN74876.1, KUN72970.1, KUN62863.1, AQJ46_34870, KUN57991.1
Mixed, incl. Cyclophilin-like domain superfamily, and LamB/YcsF family: KUN66089.1, KUN66090.1, pxpA, KUN66092.1, KUN66093.1, KUN66094.1, KUN66095.1, KUN66096.1, KUN66097.1, pxpA-2, KUN58063.1, KUN58064.1
Mixed, incl. KipI family, and LamB/YcsF family: KUN66089.1, KUN66090.1, pxpA, KUN66092.1, pxpA-2, KUN58063.1, KUN58064.1
Mixed, incl. F420-dependent oxidoreductase-predicted, Rv3520c, and Citrate lyase beta subunit-like: KUN59465.1, KUN59340.1, KUN59341.1, KUN59342.1, KUN59343.1
Mixed, incl. Sister chromatid cohesion, and This entry represents the C-terminal ligand binding domain of many members of the GntR family. This domain probably binds to a range of effector molecules that regulate the transcription of genes through the action of the N-terminal DNA-binding ...: KUN66093.1, KUN66094.1, KUN66095.1, KUN66096.1, KUN66097.1
Mixed, incl. D-serine dehydratase-like domain, and Citrate transporter: KUN73915.1, KUN73916.1, KUN73917.1, AQJ46_06470, KUN73919.1
Mixed, incl. Carbon utilization, and Sulfate permease family: KUN74127.1, KUN74394.1, KUN72692.1, KUN70922.1, KUN71088.1, KUN70255.1, KUN70256.1, KUN69991.1, KUN69992.1, KUN69328.1, KUN69073.1, KUN69074.1, KUN69075.1, KUN69329.1, KUN69077.1, KUN69078.1, KUN69080.1, KUN69081.1, KUN69082.1, KUN69083.1, KUN69084.1, KUN69085.1, KUN69086.1, KUN69088.1, KUN69089.1, KUN66437.1, KUN62211.1, KUN61481.1, KUN61661.1, KUN60858.1, KUN58262.1, KUN58309.1, KUN58310.1, KUN54937.1, KUN54938.1
Mixed, incl. Carbon utilization, and Sulfate permease family: KUN74127.1, KUN74394.1, KUN72692.1, KUN70922.1, KUN71088.1, KUN70255.1, KUN70256.1, KUN69991.1, KUN69992.1, KUN69075.1, KUN69329.1, KUN62211.1, KUN61481.1, KUN61661.1, KUN60858.1, KUN58262.1, KUN58309.1, KUN58310.1, KUN54937.1, KUN54938.1
Carbon utilization, and Sulfate permease family: KUN74127.1, KUN74394.1, KUN72692.1, KUN70922.1, KUN71088.1, KUN69075.1, KUN69329.1, KUN62211.1, KUN61481.1, KUN61661.1, KUN60858.1, KUN58262.1
Carbon utilization: KUN72692.1, KUN70922.1, KUN69075.1, KUN69329.1, KUN62211.1, KUN61481.1, KUN58262.1
STAS domain, and Evasion of host immune response: KUN74127.1, KUN74394.1, KUN71088.1, KUN61661.1, KUN60858.1
Mixed, incl. Tetracyclin repressor-like, C-terminal domain (WHG), and DNA-binding HTH domain, TetR-type, conserved site: KUN70255.1, KUN70256.1, KUN69991.1, KUN69992.1, KUN54937.1, KUN54938.1
Mostly uncharacterized, incl. Polyphosphate metabolic process, and aminoacyl-tRNA hydrolase activity: KUN69077.1, KUN69078.1, KUN69080.1, KUN69081.1, KUN69082.1, KUN69083.1, KUN69084.1, KUN69085.1, KUN69086.1, KUN69088.1, KUN69089.1
Mixed, incl. Polyphosphate metabolic process, and aminoacyl-tRNA hydrolase activity: KUN69077.1, KUN69078.1, KUN69080.1, KUN69081.1, KUN69082.1, KUN69083.1
Mixed, incl. L-amino acid ligase, C-terminal domain 2, and Coproporphyrinogen oxidase activity: KUN64508.1, KUN64509.1, KUN64730.1, KUN64510.1, KUN64731.1, KUN64511.1, KUN60850.1, KUN60851.1, AQJ46_44120, KUN57986.1, KUN57988.1, KUN53282.1
Mixed, incl. NADPH dehydrogenase (quinone) activity, and ER-bound oxygenase mpaB/mpaB/Rubber oxygenase, catalytic domain: KUN60850.1, KUN60851.1, AQJ46_44120, KUN57986.1, KUN57988.1, KUN53282.1
Mixed, incl. L-amino acid ligase, C-terminal domain 2, and Coproporphyrinogen oxidase activity: KUN64508.1, KUN64509.1, KUN64730.1, KUN64510.1, KUN64731.1, KUN64511.1
Mixed, incl. Thiamine metabolism, and Quinone metabolic process: rsgA, KUN73992.1, KUN73755.1, menG, KUN73313.1, KUN73315.1, mqnC, KUN73317.1, KUN73318.1, mqnA, KUN73320.1, KUN73340.1, KUN73341.1, KUN73342.1, KUN73448.1, mqnE, KUN73344.1, KUN73345.1, KUN73346.1, ubiA, KUN73348.1, KUN72119.1, thiG, KUN70908.1, KUN70909.1, KUN70910.1, KUN70911.1, thiE, KUN70914.1, KUN71034.1, mqnB, mqnD, rsgA-2, KUN64893.1, KUN64894.1, thiC, KUN65101.1, thiL, KUN64627.1, KUN54939.1, KUN54940.1, KUN54941.1, KUN54942.1, KUN54943.1, KUN54944.1
Mixed, incl. Thiamine metabolism, and IrrE N-terminal-like domain: rsgA, KUN73992.1, KUN73755.1, KUN72119.1, thiG, KUN70908.1, KUN70909.1, KUN70910.1, KUN70911.1, thiE, KUN70914.1, rsgA-2, KUN64893.1, KUN64894.1, thiC, KUN65101.1, thiL, KUN64627.1, KUN54939.1, KUN54940.1, KUN54941.1, KUN54942.1, KUN54943.1, KUN54944.1
Thiamine diphosphate metabolic process, and RsgA GTPase domain: rsgA, KUN73755.1, thiG, KUN70908.1, KUN70909.1, KUN70910.1, KUN70911.1, thiE, KUN70914.1, rsgA-2, KUN64893.1, thiC, thiL, KUN64627.1
Thiamine diphosphate metabolic process: thiG, KUN70908.1, KUN70909.1, thiE, thiC, KUN64627.1
Mixed, incl. DoxX, and Domain of unknown function DUF35, rubredoxin-like zinc ribbon domain, N-terminal: KUN74302.1, KUN74303.1, KUN74304.1, KUN74305.1, KUN74307.1, KUN74872.1, KUN74309.1, KUN74310.1
Mixed, incl. IrrE N-terminal-like domain: KUN54939.1, KUN54940.1, KUN54942.1, KUN54943.1, KUN54944.1
Mixed, incl. Menaquinone biosynthesis, and Uracil DNA N-glycosylase activity: menG, KUN73313.1, KUN73315.1, mqnC, KUN73317.1, KUN73318.1, mqnA, KUN73320.1, KUN73340.1, KUN73341.1, KUN73342.1, KUN73448.1, mqnE, KUN73344.1, KUN73345.1, KUN73346.1, ubiA, KUN73348.1, KUN71034.1, mqnB, mqnD
Menaquinone biosynthesis, and Ubiquinone metabolic process: menG, KUN73313.1, mqnC, mqnA, mqnE, KUN73345.1, ubiA, KUN73348.1, mqnB, mqnD
Ubiquinone metabolic process, and Menaquinone biosynthesis: mqnA, mqnE, KUN73345.1, ubiA, KUN73348.1
Mixed, incl. Rhomboid family, and Transcription regulator HTH, AsnC-type, conserved site: KUN73340.1, KUN73341.1, KUN73342.1, KUN73344.1, KUN73346.1
